A KEGG organism pathway
Organism: Pantoea jilinensis (Prokaryotes > Bacteria > Enterobacteria > Pantoea)
Derived from the reference map by orthology, which does not show that the pathway is active here.
Only part of this genome's gene assignments is listed here.

[Genes]
pfkA (KTJ90_00735): 6-phosphofructokinase [K00850; EC 2.7.1.11]
KTJ90_09995: 6-phosphofructokinase 1 [K00850; EC 2.7.1.11]
ppk1 (KTJ90_05135): polyphosphate kinase [K00937; EC 2.7.4.1]
pnp (KTJ90_16920): polyribonucleotide nucleotidyltransferase [K00962; EC 2.7.7.8]
pcnB (KTJ90_15555): poly(A) polymerase [K00970; EC 2.7.7.19]
eno (KTJ90_04110): enolase 1/2/3 [K01689; EC 4.2.1.11]
rho (KTJ90_18380): transcription termination factor Rho [K03628]
recQ (KTJ90_18210): ATP-dependent DNA helicase RecQ [K03654; EC 5.6.2.4]
hfq (KTJ90_02545): host factor-I protein [K03666]
rhlB (KTJ90_18390): ATP-dependent RNA helicase RhlB [K03732; EC 5.6.2.7]
dnaK (KTJ90_16085): molecular chaperone DnaK [K04043]
groL (KTJ90_17220): chaperonin GroEL [K04077; EC 5.6.1.7]
rne (KTJ90_12040): ribonuclease E [K08300; EC 3.1.26.12]
rppH (KTJ90_03890): putative (di)nucleoside polyphosphate hydrolase [K08311; EC 3.6.1.-]
rhlE (KTJ90_13365): ATP-dependent RNA helicase RhlE [K11927; EC 5.6.2.7]
rnr (KTJ90_02580): ribonuclease R [K12573; EC 3.1.13.1]

This pathway is RNA degradation - Pantoea jilinensis.
KEGG pathway pji03018
Class: Genetic Information Processing > Folding, sorting and degradation
